L-phenylalanine degradation in Microbulbifer yueqingensis

Class: Amino-acid degradation. Proteins placed by automatic annotation (unreviewed entries).

Sub-pathway: acetoacetate and fumarate from L-phenylalanine
Step 1 of 6: phenylalanine 4-monooxygenase (EC 1.14.16.1). Genes: SAMN05216212_1618 (A0A1G8ZGQ7)
  (6R)-L-erythro-5,6,7,8-tetrahydrobiopterin + L-phenylalanine + O2 = (4aS,6R)-4a-hydroxy-L-erythro-5,6,7,8-tetrahydrobiopterin + L-tyrosine [RHEA:20273]
